# Folate biosynthesis - Hankyongella ginsenosidimutans
KEGG pathway hgn00790
Organism: Hankyongella ginsenosidimutans (Prokaryotes > Bacteria > Alphaproteobacteria > Hankyongella)
Genes are placed on KEGG's reference pathway by orthology. The organism may not use every step.
Only part of this genome's gene assignments is listed here.
Class: Metabolism > Metabolism of cofactors and vitamins

[Reactions]
* 7,8-Dihydroneopterin 3'-triphosphate => 7,8-Dihydroneopterin. 7,8-Dihydroneopterin 3'-triphosphate + 3 H2O <=> 7,8-Dihydroneopterin + 3 Orthophosphate (R04620, EC 3.1.3.1). Catalysed by alkaline phosphatase D: E6W36_06630.
* 7,8-Dihydroneopterin => 6-(Hydroxymethyl)-7,8-dihydropterin. 7,8-Dihydroneopterin <=> Glycolaldehyde + 6-(Hydroxymethyl)-7,8-dihydropterin (R03504, EC 4.1.2.25). Catalysed by 7,8-dihydroneopterin aldolase/epimerase/oxygenase: E6W36_07685.
* 7,8-Dihydroneopterin 3'-triphosphate => 6-Carboxy-5,6,7,8-tetrahydropterin. 7,8-Dihydroneopterin 3'-triphosphate + H2O <=> 6-Carboxy-5,6,7,8-tetrahydropterin + Acetaldehyde + Triphosphate (R09959, EC 4.1.2.50). Catalysed by 6-pyruvoyltetrahydropterin/6-carboxytetrahydropterin synthase: E6W36_00475.
* 7-Carboxy-7-carbaguanine => 7-Cyano-7-carbaguanine. 2 ATP + Ammonia + 7-Carboxy-7-carbaguanine <=> 2 AMP + 2 Diphosphate + 7-Cyano-7-carbaguanine (R09978, EC 6.3.4.20). Catalysed by 7-cyano-7-deazaguanine synthase: queC (E6W36_03065).
* 7-Cyano-7-carbaguanine => 7-Aminomethyl-7-carbaguanine. 7-Aminomethyl-7-carbaguanine + 2 NADP+ <=> 7-Cyano-7-carbaguanine + 2 NADPH + 2 H+ (R07605, EC 1.7.1.13). Catalysed by 7-cyano-7-deazaguanine reductase: queF (E6W36_07325).
* 7,8-Dihydroneopterin 3'-triphosphate => 6-Pyruvoyltetrahydropterin. 7,8-Dihydroneopterin 3'-triphosphate <=> 6-Pyruvoyltetrahydropterin + Triphosphate (R04286, EC 4.2.3.12). Catalysed by 6-pyruvoyltetrahydropterin/6-carboxytetrahydropterin synthase: E6W36_00475.
* (8S)-3',8-Cyclo-7,8-dihydroguanosine 5'-triphosphate => Precursor Z. (8S)-3',8-Cyclo-7,8-dihydroguanosine 5'-triphosphate + H2O <=> Precursor Z + Diphosphate (R11372, EC 4.6.1.17). Catalysed by cyclic pyranopterin monophosphate synthase: moaC (E6W36_14830).
* Molybdopterin => Adenylated molybdopterin. ATP + Molybdopterin <=> Diphosphate + Adenylated molybdopterin (R09726, EC 2.7.7.75). Catalysed by molybdopterin adenylyltransferase: moaB (E6W36_12705), moaB (E6W36_14835).
* 7,8-Dihydroneopterin => 7,8-Dihydroxanthopterin. 7,8-Dihydroneopterin + Oxygen <=> 7,8-Dihydroxanthopterin + Formate + Glycolaldehyde (R11037, EC 1.13.11.81). Catalysed by 7,8-dihydroneopterin aldolase/epimerase/oxygenase: E6W36_07685.
* 7,8-Dihydroneopterin <=> 7,8-Dihydromonapterin (R11073, EC 5.1.99.8). Catalysed by 7,8-dihydroneopterin aldolase/epimerase/oxygenase: E6W36_07685.
